Protein ubiquitination in Sapayoa aenigma

Class: Protein modification. Proteins placed by automatic annotation (unreviewed entries).

Member: small monomeric GTPase (EC 3.6.5.2). Genes: Rab40c (SAPAEN_R03203, A0A7K7SMA4)
  GTP + H2O = GDP + phosphate + H(+) [RHEA:19669]
Other members. Genes: Ube4b (SAPAEN_R02969, A0A7K7SEK1), Klhl21 (SAPAEN_R02946, A0A7K7SEL1), Mib2 (SAPAEN_R01586, A0A7K7SF66), Ubac1 (SAPAEN_R10190, A0A7K7SFD2), Rnf114 (SAPAEN_R01816, A0A7K7SFK6), Klhl22 (SAPAEN_R13074, A0A7K7SFP0), Rnf185 (SAPAEN_R13059, A0A7K7SFP4), Neurl2 (SAPAEN_R00045, A0A7K7SG43), Rnf182_0 (SAPAEN_R05979, A0A7K7SG88), Klhl17 (SAPAEN_R01595, A0A7K7SGN4), Dtx2 (SAPAEN_R11710, A0A7K7SH28), Spsb1 (SAPAEN_R03020, A0A7K7SHR7), Smurf1 (SAPAEN_R10292, A0A7K7SHX8), Klhl3 (SAPAEN_R08836, A0A7K7SI69), Socs1_0 (SAPAEN_R13157, A0A7K7SJV3), Ube4a (SAPAEN_R11629, A0A7K7SJX7), Socs3 (SAPAEN_R03071, A0A7K7SK01), Wsb1 (SAPAEN_R13371, A0A7K7SK79), Cul4b (SAPAEN_R09071, A0A7K7SKJ6), Asb7 (SAPAEN_R12083, A0A7K7SLJ4), Fbxo31 (SAPAEN_R13565, A0A7K7SLX7), Znrf3 (SAPAEN_R11873, A0A7K7SM01), Cish (SAPAEN_R00394, A0A7K7SMG6), Anapc16 (SAPAEN_R13201, A0A7K7SMJ7), Klhl36 (SAPAEN_R06530, A0A7K7SMR5), Spsb3 (SAPAEN_R03210, A0A7K7SN57), Crbn (SAPAEN_R07105, A0A7K7SNC4), Rad18 (SAPAEN_R06616, A0A7K7SP18), Fbxo45 (SAPAEN_R06023, A0A7K7SP79), Fbxo32 (SAPAEN_R09263, A0A7K7SP86), Asb6 (SAPAEN_R10708, A0A7K7SPN3), Dnah12 (SAPAEN_R05023, A0A7K7SPP7), Hecw2 (SAPAEN_R02145, A0A7K7SPW5), Tiparp (SAPAEN_R09078, A0A7K7SQV8), Uhrf1 (SAPAEN_R07786, A0A7K7SRJ4), Rnf166 (SAPAEN_R03381, A0A7K7SSF2), Asb16 (SAPAEN_R01883, A0A7K7SSH7), Klhl25 (SAPAEN_R05144, A0A7K7SSJ8), Sh3rf3 (SAPAEN_R04848, A0A7K7SSM7), Asb12 (SAPAEN_R09274, A0A7K7SSN8), Fbxo25 (SAPAEN_R01109, A0A7K7SSW8), Siah2 (SAPAEN_R10517, A0A7K7ST19), Asb13 (SAPAEN_R03608, A0A7K7STA1), Nedd4 (SAPAEN_R02468, A0A7K7SVI8), Siah3 (SAPAEN_R08130, A0A7K7SVJ3), Cbll1 (SAPAEN_R08044, A0A7K7SVQ4), Asb2 (SAPAEN_R11117, A0A7K7SW14), Ifi35_1 (SAPAEN_R14825, A0A7K7SXF1), Socs4 (SAPAEN_R06849, A0A7K7SXF6), Dtx3l_0 (SAPAEN_R08970, A0A7K7SXI1), Anapc2 (SAPAEN_R00519, A0A7K7SXI3), Dtx3l_1 (SAPAEN_R03569, A0A7K7SY91), Klhl15 (SAPAEN_R08391, A0A7K7SYZ8), Rnf43 (SAPAEN_R10677, A0A7K7SZ39), Asb10 (SAPAEN_R10565, A0A7K7T010), Kctd21 (SAPAEN_R00861, A0A7K7T102), Cul1 (SAPAEN_R05537, A0A7K7T183), Nedd4l (SAPAEN_R02276, A0A7K7T1B5), Asb9 (SAPAEN_R11064, A0A7K7T1B8), Traf6 (SAPAEN_R07083, A0A7K7T1H2), Rnf2 (SAPAEN_R01025, A0A7K7T1K3), Mkrn1_1 (SAPAEN_R09751, A0A7K7T205), Spsb4 (SAPAEN_R02601, A0A7K7T2A7), Asb11 (SAPAEN_R11067, A0A7K7T2D8), Rnf182_1 (SAPAEN_R08430, A0A7K7T384), Mylip (SAPAEN_R08567, A0A7K7T3A5), Dcaf13 (SAPAEN_R13927, A0A7K7T3M6), Trip12 (SAPAEN_R08340, A0A7K7T3S4), March4 (SAPAEN_R05608, A0A7K7T3X1), Dtx4 (SAPAEN_R02016, A0A7K7T3X8), Rnf138 (SAPAEN_R14270, A0A7K7T409), Wsb2 (SAPAEN_R06645, A0A7K7T4H3), Cul2 (SAPAEN_R05801, A0A7K7T6V3), Asb18 (SAPAEN_R05754, A0A7K7T8L1), Cbl (SAPAEN_R02293, A0A7K7TA34), Socs7 (SAPAEN_R05494, A0A7K7TA42), Rnf20 (SAPAEN_R04098, A0A7K7TA84), Fbxo43 (SAPAEN_R11205, A0A7K7TAA3), Asb8 (SAPAEN_R04844, A0A7K7TAL1), Socs5 (SAPAEN_R11326, A0A7K7TAS3), Asb4 (SAPAEN_R04296, A0A7K7TAV0), Tulp4 (SAPAEN_R09956, A0A7K7TAX5), Dtx1 (SAPAEN_R03879, A0A7K7TB04), Cul4a (SAPAEN_R02454, A0A7K7TBH3), Fbxo5 (SAPAEN_R02606, A0A7K7TBK9), Socs6 (SAPAEN_R07347, A0A7K7TBV0), Sh3rf1 (SAPAEN_R01195, A0A7K7TBX4), Ddb1 (SAPAEN_R05233, A0A7K7TCA3), Ltn1_0 (SAPAEN_R03930, A0A7K7TCJ5), Cul3 (SAPAEN_R05632, A0A7K7TD42), Uba6 (SAPAEN_R03885, A0A7K7TDG1), Ltn1_1 (SAPAEN_R03931, A0A7K7TE62), Rnf146 (SAPAEN_R14400, A0A7K7TF19), Hectd1 (SAPAEN_R14252, A0A7K7TF60), Uhrf2 (SAPAEN_R08579, A0A7K7TFI8), Siah1 (SAPAEN_R08699, A0A7K7TFM4), Mib1 (SAPAEN_R04226, A0A7K7TFU1), Rnf152 (SAPAEN_R08707, A0A7K7TGS9), Asb1 (SAPAEN_R02885, A0A7K7TGU8), Prpf19 (SAPAEN_R03667, A0A7K7THA7), Asb3_1 (SAPAEN_R14213, A0A7K7TKB8)
